Biosynthesis of unsaturated fatty acids - Sclerotinia sclerotiorum
KEGG pathway ssl01040
Organism: Sclerotinia sclerotiorum (Eukaryotes > Fungi > Ascomycetes > Leotiomycetes)
The steps and any description are KEGG's general ones. This genome's genes are matched to them by orthology.
Class: Metabolism > Lipid metabolism

## beta-Oxidation, peroxisome, VLCFA (module M00861, partly present)
Step 1: (6Z,9Z,12Z,15Z,18Z,21Z)-Tetracosahexaenoyl-CoA => (2E,6Z,9Z,12Z,15Z,18Z,21Z)-Tetracosaheptaenoyl-CoA. (6Z,9Z,12Z,15Z,18Z,21Z)-Tetracosahexaenoyl-CoA + Oxygen <=> (2E,6Z,9Z,12Z,15Z,18Z,21Z)-Tetracosaheptaenoyl-CoA + Hydrogen peroxide (R07934, EC 1.3.3.6). Catalysed by acyl-CoA oxidase: SS1G_10238.
Step 2: (2E,6Z,9Z,12Z,15Z,18Z,21Z)-Tetracosaheptaenoyl-CoA => (3R,6Z,9Z,12Z,15Z,18Z,21Z)-3-Hydroxytetracosahexaenoyl-CoA. Reaction R07935. No gene is listed for this step.
Step 3: (3R,6Z,9Z,12Z,15Z,18Z,21Z)-3-Hydroxytetracosahexaenoyl-CoA => (6Z,9Z,12Z,15Z,18Z,21Z)-3-Oxotetracosahexaenoyl-CoA. Reaction R07936. No gene is listed for this step.
Step 4: (6Z,9Z,12Z,15Z,18Z,21Z)-3-Oxotetracosahexaenoyl-CoA => (4Z,7Z,10Z,13Z,16Z,19Z)-Docosahexaenoyl-CoA. (4Z,7Z,10Z,13Z,16Z,19Z)-Docosahexaenoyl-CoA + Acetyl-CoA <=> CoA + (6Z,9Z,12Z,15Z,18Z,21Z)-3-Oxotetracosahexaenoyl-CoA (R07937, EC 2.3.1.16, 2.3.1.176). Catalysed by acetyl-CoA acyltransferase 1: SS1G_00464, SS1G_04381, SS1G_08207; sterol carrier protein 2: SS1G_10890.
Step 5: New starting compound: (6Z,9Z,12Z,15Z,18Z)-Tetracosapentaenoyl-CoA => (2E,6Z,9Z,12Z,15Z,18Z)-Tetracosahexaenoyl-CoA. (6Z,9Z,12Z,15Z,18Z)-Tetracosapentaenoyl-CoA + Oxygen <=> (2E,6Z,9Z,12Z,15Z,18Z)-Tetracosahexaenoyl-CoA + Hydrogen peroxide (R07950, EC 1.3.3.6). Catalysed by acyl-CoA oxidase: SS1G_10238.
Step 6: (2E,6Z,9Z,12Z,15Z,18Z)-Tetracosahexaenoyl-CoA => (3R,6Z,9Z,12Z,15Z,18Z)-3-Hydroxytetracosapentaenoyl-CoA. Reaction R07951. No gene is listed for this step.
Step 7: (3R,6Z,9Z,12Z,15Z,18Z)-3-Hydroxytetracosapentaenoyl-CoA => (6Z,9Z,12Z,15Z,18Z)-3-Oxotetracosapentaenoyl-CoA. Reaction R07952. No gene is listed for this step.
Step 8: (6Z,9Z,12Z,15Z,18Z)-3-Oxotetracosapentaenoyl-CoA => (4Z,7Z,10Z,13Z,16Z)-Docosapentaenoyl-CoA. (4Z,7Z,10Z,13Z,16Z)-Docosapentaenoyl-CoA + Acetyl-CoA <=> CoA + (6Z,9Z,12Z,15Z,18Z)-3-Oxotetracosapentaenoyl-CoA (R07953, EC 2.3.1.16, 2.3.1.176). Catalysed by acetyl-CoA acyltransferase 1: SS1G_00464, SS1G_04381, SS1G_08207; sterol carrier protein 2: SS1G_10890.

## Further reactions
Palmitoyl-CoA => 3-Oxostearoyl-CoA + CO2 + CoA. Malonyl-CoA + Palmitoyl-CoA <=> 3-Oxostearoyl-CoA + CoA + CO2 (R07758, EC 2.3.1.199). Catalysed by fatty acid elongase 2: SS1G_01397; fatty acid elongase 3: SS1G_13908.
3-Oxostearoyl-CoA + NADPH + H+ => NADP+ + 3-Hydroxyoctadecanoyl-CoA. 3-Oxostearoyl-CoA + NADPH + H+ <=> 3-Hydroxyoctadecanoyl-CoA + NADP+ (R07759, EC 1.1.1.330). Catalysed by 17beta-estradiol 17-dehydrogenase / very-long-chain 3-oxoacyl-CoA reductase: SS1G_14012.
3-Hydroxyoctadecanoyl-CoA => (2E)-Octadecenoyl-CoA. 3-Hydroxyoctadecanoyl-CoA <=> (2E)-Octadecenoyl-CoA + H2O (R07760, EC 4.2.1.134). Catalysed by very-long-chain (3R)-3-hydroxyacyl-CoA dehydratase: SS1G_03177.
NADPH + H+ + (2E)-Octadecenoyl-CoA => Stearoyl-CoA. (2E)-Octadecenoyl-CoA + NADPH + H+ <=> Stearoyl-CoA + NADP+ (R07761, EC 1.3.1.93). Catalysed by very-long-chain enoyl-CoA reductase: SS1G_10706.
Links Oleoyl-CoA and Linoleoyl-CoA. Oleoyl-CoA + 2 Ferrocytochrome b5 + Oxygen + 2 H+ <=> Linoleoyl-CoA + 2 Ferricytochrome b5 + 2 H2O (R11043, EC 1.14.19.6). Catalysed by omega-6 fatty acid desaturase / acyl-lipid omega-6 desaturase (Delta-12 desaturase): SS1G_13683.
Links Linoleoyl-CoA and (9Z,12Z,15Z)-Octadecatrienoyl-CoA. Linoleoyl-CoA + 2 Ferrocytochrome b5 + Oxygen + 2 H+ <=> (9Z,12Z,15Z)-Octadecatrienoyl-CoA + 2 Ferricytochrome b5 + 2 H2O (R12205, EC 1.14.19.-). Catalysed by bifunctional Delta-12/omega-3 fatty acid desaturase: SS1G_03438.

## Compounds on the reference map, across all species
Palmitoyl-CoA; Arachidonate; Hexadecanoic acid; Stearoyl-CoA; Oleoyl-CoA; (9Z)-Octadecenoic acid; Oleoyl-[acyl-carrier protein]; Octadecanoic acid; Linoleate; Eicosanoyl-CoA; Linoleoyl-CoA; Arachidonyl-CoA; gamma-Linolenoyl-CoA; Dihomo-gamma-linolenate; 8,11,14-Eicosatrienoyl-CoA; Octadecanoyl-[acyl-carrier protein]; Hexadecanoyl-[acp]; Icosanoic acid; (6Z,9Z,12Z)-Octadecatrienoic acid; (9Z,12Z,15Z)-Octadecatrienoic acid; (5Z,8Z,11Z,14Z,17Z)-Icosapentaenoic acid; (4Z,7Z,10Z,13Z,16Z,19Z)-Docosahexaenoic acid; Docosanoic acid; Erucic acid; Tetracosanoic acid; (15Z)-Tetracosenoic acid; Linoleoyl-[acyl-carrier protein]; alpha-Linolenoyl-ACP; (9Z,12Z,15Z)-Octadecatrienoyl-CoA; (6Z,9Z,12Z,15Z)-Octadecatetraenoyl-CoA; (8Z,11Z,14Z,17Z)-Icosatetraenoyl-CoA; (5Z,8Z,11Z,14Z,17Z)-Icosapentaenoyl-CoA; (7Z,10Z,13Z,16Z,19Z)-Docosapentaenoyl-CoA; (9Z,12Z,15Z,18Z,21Z)-Tetracosapentaenoyl-CoA; (6Z,9Z,12Z,15Z,18Z,21Z)-Tetracosahexaenoyl-CoA; (4Z,7Z,10Z,13Z,16Z,19Z)-Docosahexaenoyl-CoA; (7Z,10Z,13Z,16Z)-Docosatetraenoyl-CoA; (9Z,12Z,15Z,18Z)-Tetracosatetraenoyl-CoA; (6Z,9Z,12Z,15Z,18Z)-Tetracosapentaenoyl-CoA; (4Z,7Z,10Z,13Z,16Z)-Docosapentaenoyl-CoA; (11Z,14Z,17Z)-Icosatrienoyl-CoA; (11Z,14Z)-Icosadienoyl-CoA; (7Z,10Z,13Z,16Z,19Z)-Docosapentaenoic acid; Icosatrienoic acid; Icosadienoic acid; Icosenoic acid; Adrenic acid; Docosanoyl-CoA; Tetracosanoyl-CoA; Icosenoyl-CoA; Docosenoyl-CoA; Tetracosenoyl-CoA; (13Z,16Z)-Docosadienoic acid; (13Z,16Z)-Docosadienoyl-CoA; Ximenoyl-CoA; Palmitoleoyl-CoA; Cerotoyl-CoA; Montanoyl-CoA; (6Z,9Z)-Octadecadienoyl-CoA; (8Z,11Z)-Icosadienoyl-CoA; (5Z,8Z,11Z)-Icosatrienoyl-CoA; (7Z,10Z,13Z)-Docosatrienoyl-CoA; Sapienoyl-CoA; cis-Vaccenoyl-CoA; Paullinoyl-CoA; (11Z,14Z,17Z,20Z,23Z)-Hexacosapentaenoyl-CoA; (13Z,16Z,19Z,22Z,25Z)-Octacosapentaenoyl-CoA; (8Z,11Z,14Z,17Z,20Z,23Z)-Hexacosahexaenoyl-CoA; (10Z,13Z,16Z,19Z,22Z,25Z)-Octacosahexaenoyl-CoA; (11Z,14Z,17Z,20Z)-Hexacosatetraenoyl-CoA; (13Z,16Z,19Z,22Z)-Octacosatetraenoyl-CoA; (8Z,11Z,14Z,17Z,20Z)-Hexacosapentaenoyl-CoA; (10Z,13Z,16Z,19Z,22Z)-Octacosapentaenoyl-CoA; (6Z,9Z)-Hexadecadienoyl-CoA

## Modules complete in this genome
Fatty acid elongation in endoplasmic reticulum (M00415)
